# O-Antigen nucleotide sugar biosynthesis - Colossoma macropomum (tambaqui)
KEGG pathway cmao00541
Organism: Colossoma macropomum (tambaqui) (Eukaryotes > Animals > Fishes > Characiformes)
Derived from the reference map by orthology, which does not show that the pathway is active here.
Class: Metabolism > Glycan biosynthesis and metabolism

[CMP-Neu5Ac/Neu5Gc biosynthesis, animals, UDP-GlcNAc => CMP-Neu5Ac => CMP-Neu5Gc (module M00955, complete in this genome)]
1) UDP-N-acetyl-alpha-D-glucosamine => N-Acetyl-D-mannosamine. UDP-N-acetyl-alpha-D-glucosamine + H2O <=> N-Acetyl-D-mannosamine + UDP (R00414, EC 3.2.1.183). Catalysed by bifunctional UDP-N-acetylglucosamine 2-epimerase / N-acetylmannosamine kinase: gne (118816964).
2) N-Acetyl-D-mannosamine => N-Acetyl-D-mannosamine 6-phosphate. ATP + N-Acetyl-D-mannosamine <=> ADP + N-Acetyl-D-mannosamine 6-phosphate (R02705, EC 2.7.1.60). Catalysed by bifunctional UDP-N-acetylglucosamine 2-epimerase / N-acetylmannosamine kinase: gne.
3) N-Acetyl-D-mannosamine 6-phosphate <=> N-Acetylneuraminate 9-phosphate. N-Acetylneuraminate 9-phosphate + Orthophosphate <=> N-Acetyl-D-mannosamine 6-phosphate + Phosphoenolpyruvate + H2O (R04435, EC 2.5.1.56, 2.5.1.57). Catalysed by sialic acid synthase: 118811935, 118811936, nansa (118816978).
4) N-Acetylneuraminate 9-phosphate => N-Acetylneuraminate. N-Acetylneuraminate 9-phosphate + H2O <=> N-Acetylneuraminate + Orthophosphate (R01805, EC 3.1.3.29). Catalysed by N-acylneuraminate-9-phosphatase: 118810625.
5) N-Acetylneuraminate <=> CMP-N-acetylneuraminate. CTP + N-Acetylneuraminate <=> Diphosphate + CMP-N-acetylneuraminate (R01117, EC 2.7.7.43). Catalysed by N-acylneuraminate/3-deoxy-D-glycero-D-galacto-nononate cytidylyltransferase: cmasb (118811158), cmasa (118812198).
6) CMP-N-acetylneuraminate => CMP-N-glycoloylneuraminate. CMP-N-acetylneuraminate + 2 Ferrocytochrome b5 + Oxygen + 2 H+ <=> CMP-N-glycoloylneuraminate + 2 Ferricytochrome b5 + H2O (R01115, EC 1.14.18.2). Catalysed by CMP-N-acetylneuraminate monooxygenase: cmah (118812184).

[GDP-L-Fuc biosynthesis, GDP-Man => GDP-L-Fuc (module M01016, complete in this genome)]
1) GDP-mannose => GDP-4-dehydro-6-deoxy-D-mannose. GDP-mannose <=> GDP-4-dehydro-6-deoxy-D-mannose + H2O (R00888, EC 4.2.1.47). Catalysed by GDPmannose 4,6-dehydratase: gmds (118815651).
2) GDP-4-dehydro-6-deoxy-D-mannose => GDP-L-fucose. GDP-L-fucose + NADP+ <=> GDP-4-dehydro-6-deoxy-D-mannose + NADPH + H+ (R05692, EC 1.1.1.271). Catalysed by GDP-L-fucose synthase: 118815864.

[Further reactions]
- UDP-glucose => UDP-glucuronate. UDP-glucose + H2O + 2 NAD+ <=> UDP-glucuronate + 2 NADH + 2 H+ (R00286, EC 1.1.1.22). Catalysed by UDPglucose 6-dehydrogenase: ugdh (118816597).
- dTDP-glucose => dTDP-4-oxo-6-deoxy-D-glucose. dTDP-glucose <=> dTDP-4-oxo-6-deoxy-D-glucose + H2O (R06513, EC 4.2.1.46). Catalysed by dTDP-glucose 4,6-dehydratase: 118808091.
- D-Mannose 6-phosphate => 3-Deoxy-D-glycero-D-galacto-non-2-ulopyranosonate 9-phosphate. Phosphoenolpyruvate + D-Mannose 6-phosphate + H2O <=> 3-Deoxy-D-glycero-D-galacto-non-2-ulopyranosonate 9-phosphate + Orthophosphate (R11439, EC 2.5.1.132). Catalysed by sialic acid synthase: 118811935, 118811936, nansa.
- 3-Deoxy-D-glycero-D-galacto-non-2-ulopyranosonate => CMP-3-deoxy-D-glycero-D-galacto-non-2-ulopyranosonate. CTP + 3-Deoxy-D-glycero-D-galacto-non-2-ulopyranosonate <=> Diphosphate + CMP-3-deoxy-D-glycero-D-galacto-non-2-ulopyranosonate (R11441, EC 2.7.7.92). Catalysed by N-acylneuraminate/3-deoxy-D-glycero-D-galacto-nononate cytidylyltransferase: cmasb, cmasa.
- D-Mannose 1-phosphate <=> GDP-mannose. GTP + D-Mannose 1-phosphate <=> Diphosphate + GDP-mannose (R00885, EC 2.7.7.13). Catalysed by mannose-1-phosphate guanylyltransferase: gmppb (118799844), gmppab (118807475), gmppaa (118812113).
- Ferrocytochrome b5 + N-Acetylneuraminate => Ferricytochrome b5 + N-Glycoloyl-neuraminate. N-Acetylneuraminate + 2 Ferrocytochrome b5 + Oxygen + 2 H+ <=> N-Glycoloyl-neuraminate + 2 Ferricytochrome b5 + H2O (R01803, EC 1.14.18.2). Catalysed by CMP-N-acetylneuraminate monooxygenase: cmah.
- N-Glycoloyl-neuraminate <=> CMP-N-glycoloylneuraminate. CTP + N-Glycoloyl-neuraminate <=> Diphosphate + CMP-N-glycoloylneuraminate (R04215, EC 2.7.7.43). Catalysed by N-acylneuraminate/3-deoxy-D-glycero-D-galacto-nononate cytidylyltransferase: cmasb, cmasa.
- Ferricytochrome b5 => Ferrocytochrome b5. NADH + 2 Ferricytochrome b5 <=> NAD+ + 2 Ferrocytochrome b5 + H+ (R00100, EC 1.6.2.2). Catalysed by cytochrome-b5 reductase: 118799491, 118806632, 118812527, 118818824.
- N-Acetylneuraminate => N-Acetyl-D-mannosamine. N-Acetylneuraminate <=> N-Acetyl-D-mannosamine + Pyruvate (R01811, EC 4.1.3.3). Catalysed by N-acetylneuraminate lyase: npl (118813932).
- D-Glucose 1-phosphate <=> UDP-glucose. UTP + D-Glucose 1-phosphate <=> Diphosphate + UDP-glucose (R00289, EC 2.7.7.9). Catalysed by UTP--glucose-1-phosphate uridylyltransferase: ugp2a (118798010), ugp2b (118823260).
- N-Acetyl-alpha-D-glucosamine 1-phosphate => UDP-N-acetyl-alpha-D-glucosamine. UTP + N-Acetyl-alpha-D-glucosamine 1-phosphate <=> Diphosphate + UDP-N-acetyl-alpha-D-glucosamine (R00416, EC 2.7.7.23). Catalysed by UDP-N-acetylglucosamine/UDP-N-acetylgalactosamine diphosphorylase: uap1 (118808191), uap1l1 (118814686).

[Compounds on the reference map, across all species]
UDP-glucose; UDP-N-acetyl-alpha-D-glucosamine; GDP-mannose; D-Glucose 1-phosphate; CMP-N-acetylneuraminate; UDP-glucuronate; D-Ribulose 5-phosphate; UDP-N-acetyl-D-galactosamine; N-Acetylneuraminate; D-Mannose 6-phosphate; GDP-L-fucose; CDP-glucose; D-Mannose 1-phosphate; N-Acetyl-D-mannosamine; dTDP-4-dehydro-beta-L-rhamnose; dTDP-glucose; Ferricytochrome b5; Ferrocytochrome b5; D-Arabinose 5-phosphate; UDP-N-acetyl-D-mannosamine; 3-Deoxy-D-manno-octulosonate; CDP-4-dehydro-6-deoxy-D-glucose; GDP-4-dehydro-6-deoxy-D-mannose; CDP-abequose; UDP-L-rhamnose; UDP-L-iduronate; GDP-6-deoxy-D-talose; GDP-6-deoxy-D-mannose; dTDP-6-deoxy-beta-L-talose; dTDP-L-rhamnose; N-Glycoloyl-neuraminate; CDP-3,6-dideoxy-D-glucose; CDP-3,6-dideoxy-D-mannose; CMP-N-glycoloylneuraminate; UDP-4-dehydro-6-deoxy-D-glucose; CMP-3-deoxy-D-manno-octulosonate; N-Acetyl-D-mannosamine 6-phosphate; dTDP-4-amino-4,6-dideoxy-D-glucose; CDP-4-dehydro-3,6-dideoxy-D-glucose; dTDP-4-amino-4,6-dideoxy-D-galactose; 3-Deoxy-D-manno-octulosonate 8-phosphate; N-Acetyl-alpha-D-glucosamine 1-phosphate; UDP-N-acetyl-2-amino-2-deoxy-D-glucuronate; UDP-2-acetamido-4-dehydro-2,6-dideoxyglucose; UDP-2-acetamido-4-amino-2,4,6-trideoxy-alpha-D-glucose; Sedoheptulose 7-phosphate; dTDP-4-acetamido-4,6-dideoxy-D-glucose; UDP-N-acetyl-D-mannosaminouronate; N-Acetylneuraminate 9-phosphate; ADP-D-glycero-beta-D-manno-heptose; ADP-L-glycero-beta-D-manno-heptose; dTDP-D-fucose; D-glycero-beta-D-manno-Heptose 7-phosphate; D-glycero-beta-D-manno-Heptose 1-phosphate; D-glycero-beta-D-manno-Heptose 1,7-bisphosphate; dTDP-4-oxo-6-deoxy-D-glucose; dTDP-3-oxo-6-deoxy-D-glucose; dTDP-3-amino-3,6-dideoxy-D-glucose; UDP-N-acetyl-D-galactosaminuronic acid; UDP-L-Ara4N; UDP-L-Ara4FN; UDP-L-Ara4O; Undecaprenyl phosphate alpha-L-Ara4FN; Undecaprenyl phosphate alpha-L-Ara4N; CDP-4-dehydro-3,6-dideoxy-D-glucose epimer; CDP-ascarylose; UDP-4-keto-rhamnose; UDP-2,3-diacetamido-2,3-dideoxy-alpha-D-glucuronate; UDP-2,3-diacetamido-2,3-dideoxy-alpha-D-mannuronate; UDP-2-acetamido-2,6-dideoxy-beta-L-arabino-hexos-4-ulose; D-glycero-alpha-D-manno-Heptose 7-phosphate; D-glycero-alpha-D-manno-Heptose 1,7-bisphosphate; D-glycero-alpha-D-manno-Heptose 1-phosphate; GDP-D-glycero-alpha-D-manno-heptose; dTDP-3-amino-3,6-dideoxy-alpha-D-galactopyranose; dTDP-3-dehydro-6-deoxy-alpha-D-galactopyranose; UDP-4-amino-4,6-dideoxy-N-acetyl-beta-L-altrosamine; UDP-2,4-bis(acetamido)-2,4,6-trideoxy-beta-L-altropyranose; 2,4-Bis(acetamido)-2,4,6-trideoxy-beta-L-altropyranose; Pseudaminic acid; CMP-pseudaminic acid; dTDP-3-acetamido-3,6-dideoxy-alpha-D-galactopyranose; UDP-N,N'-diacetylbacillosamine; UDP-2-acetamido-3-amino-2,3-dideoxy-alpha-D-glucuronate; UDP-2-acetamido-2-deoxy-alpha-D-ribo-hex-3-uluronate; dTDP-4-acetamido-4,6-dideoxy-alpha-D-galactose; N,N'-Diacetyllegionaminate; CMP-N,N'-diacetyllegionaminate; 2,4-Diacetamido-2,4,6-trideoxy-D-mannopyranose; GDP-4-dehydro-3,6-dideoxy-alpha-D-mannose; GDP-beta-L-colitose; GDP-4-amino-4,6-dideoxy-alpha-D-mannose; GDP-4-acetamido-4,6-dideoxy-alpha-D-mannose; dTDP-alpha-D-fucofuranose; UDP-2-acetamido-2,6-dideoxy-beta-L-talose; UDP-2-acetamido-2,6-dideoxy-beta-L-lyxo-4-hexulose; UDP-N-acetyl-beta-L-fucosamine; 3-Deoxy-D-glycero-D-galacto-non-2-ulopyranosonate; 3-Deoxy-D-glycero-D-galacto-non-2-ulopyranosonate 9-phosphate; CMP-3-deoxy-D-glycero-D-galacto-non-2-ulopyranosonate; UDP-2-acetamido-2-deoxy-alpha-D-galacturonamide; UDP-2,3-dideoxy-2-acetamido-3-acetamidino-alpha-D-mannuronic acid; UDP-2-acetamido-4-(D-alanylamino)-2,4,6-trideoxy-alpha-D-glucopyranose; UDP-2-acetamido-4-(D-alanylamino)-2,4,6-trideoxy-alpha-D-mannopyranose; 2-Acetamido-4-(D-alanylamino)-2,4,6-trideoxy-D-mannopyranose; 5-N-Acetyl-7-N-(D-alanyl)-legionaminic acid; CMP-5-N-acetyl-7-N-(D-alanyl)-legionaminic acid; UDP-2,4-diacetamido-2,4,6-trideoxy-beta-L-idose; UDP-2,4-diacetamido-2,4,6-trideoxy-beta-L-gulose; 2,4-Diacetamido-2,4,6-trideoxy-beta-L-gulose; 5,7-Diacetamido-3,5,7,9-tetradeoxy-L-glycero-D-galacto-non-2-ulosonic acid; CMP-5,7-diacetamido-3,5,7,9-tetradeoxy-L-glycero-D-galacto-non-2-ulosonic acid; dTDP-3-acetamido-3,6-dideoxy-alpha-D-glucose; UDP-2-acetamido-2,6-dideoxy-alpha-D-galactose; UDP-2-acetamido-2,6-dideoxy-alpha-D-glucose; UDP-2,6-dideoxy-2-acetamidino-beta-L-galactose; UDP-4-amino-4,6-dideoxy-N-acetyl-beta-L-idosamine; GDP-N-formyl-alpha-D-perosamine; UDP-2-acetamido-4-amino-2,4,6-trideoxy-D-galactose; UDP-2-acetamido-2-deoxy-L-altruronic acid; UDP-N-acetyl-alpha-D-xylosamine; UDP-yelosamine

[Modules complete in this genome]
- CMP-Neu5Ac/Neu5Gc biosynthesis, animals, UDP-GlcNAc => CMP-Neu5Ac => CMP-Neu5Gc (M00955)
- GDP-L-Fuc biosynthesis, GDP-Man => GDP-L-Fuc (M01016)

[Related pathways]
- Pentose phosphate pathway; Fructose and mannose metabolism; Amino sugar and nucleotide sugar metabolism
